GMP biosynthesis via salvage pathway in Streptococcus intermedius B196

Class: Purine metabolism. Proteins placed by automatic annotation (unreviewed entries).

Sub-pathway: GMP from guanine
Step 1 of 1: hypoxanthine phosphoribosyltransferase (EC 2.4.2.8). Genes: hpt (SIR_0013, T1ZCN4)
  GMP + diphosphate = guanine + 5-phospho-alpha-D-ribose 1-diphosphate [RHEA:25424]
  IMP + diphosphate = hypoxanthine + 5-phospho-alpha-D-ribose 1-diphosphate [RHEA:17973]
